Organism: Capronia coronata CBS 617.96. Proteins placed by automatic annotation (unreviewed entries).

Member: enoyl-CoA hydratase 2 (EC 4.2.1.119); (3R)-hydroxyacyl-CoA dehydrogenase (EC 1.1.1.n12). Genes: A1O1_03469 (W9Z7A7)
  a (3R)-3-hydroxyacyl-CoA = a (2E)-enoyl-CoA + H2O [RHEA:26526]
  a (3R)-3-hydroxyacyl-CoA + NAD(+) = a 3-oxoacyl-CoA + NADH + H(+) [RHEA:32711]
Other members. Genes: A1O1_00707 (W9Z0W0)

Pathway: fatty acid beta-oxidation (lipid metabolism) in Capronia coronata CBS 617.96.
